Organism: Rugamonas brunnea. Proteins placed by automatic annotation (unreviewed entries).

Member: D-alanine--D-alanine ligase (EC 6.3.2.4). Genes: ddl (H3H37_04820, A0A7W2EPP8)
  2 D-alanine + ATP = D-alanyl-D-alanine + ADP + phosphate + H(+) [RHEA:11224]
Member: UDP-N-acetylmuramate dehydrogenase (EC 1.3.1.98). Genes: murB (H3H37_03725, A0A7W2EPJ5)
  UDP-N-acetyl-alpha-D-muramate + NADP(+) = UDP-N-acetyl-3-O-(1-carboxyvinyl)-alpha-D-glucosamine + NADPH + H(+) [RHEA:12248]
Member: glutamate racemase (EC 5.1.1.3). Genes: murI (H3H37_24910, A0A7W2EX93)
  L-glutamate = D-glutamate [RHEA:12813]
Member: UDP-N-acetylmuramoyl-L-alanine--D-glutamate ligase (EC 6.3.2.9). Genes: murD (H3H37_04800, A0A7W2EPT9)
  UDP-N-acetyl-alpha-D-muramoyl-L-alanine + D-glutamate + ATP = UDP-N-acetyl-alpha-D-muramoyl-L-alanyl-D-glutamate + ADP + phosphate + H(+) [RHEA:16429]
Member: UDP-N-acetylglucosamine 1-carboxyvinyltransferase (EC 2.5.1.7). Genes: murA (H3H37_07170, A0A7W2EQM6)
  phosphoenolpyruvate + UDP-N-acetyl-alpha-D-glucosamine = UDP-N-acetyl-3-O-(1-carboxyvinyl)-alpha-D-glucosamine + phosphate [RHEA:18681]
Member: UDP-N-acetylmuramate--L-alanine ligase (EC 6.3.2.8). Genes: murC (H3H37_04815, A0A7W2EPP9)
  UDP-N-acetyl-alpha-D-muramate + L-alanine + ATP = UDP-N-acetyl-alpha-D-muramoyl-L-alanine + ADP + phosphate + H(+) [RHEA:23372]
Member: UDP-N-acetylmuramoyl-L-alanyl-D-glutamate--2,6-diaminopimelate ligase (EC 6.3.2.13). Genes: murE (H3H37_04785, A0A7W2EPR4)
  UDP-N-acetyl-alpha-D-muramoyl-L-alanyl-D-glutamate + meso-2,6-diaminopimelate + ATP = UDP-N-acetyl-alpha-D-muramoyl-L-alanyl-gamma-D-glutamyl-meso-2,6-diaminopimelate + ADP + phosphate + H(+) [RHEA:23676]
Member: peptidoglycan glycosyltransferase (EC 2.4.99.28). Genes: ftsW (H3H37_04805, A0A7W2EPR7), rodA (H3H37_03955, A0A7W2EPR9), H3H37_05565 (A0A7W2EQ02), H3H37_09925 (A0A7W2ERP8), H3H37_15420 (A0A7W2ETP6), mtgA (H3H37_17705, A0A7W2EUM0), pbpC (H3H37_23355, A0A7W2IE47)
  [GlcNAc-(1->4)-Mur2Ac(oyl-L-Ala-gamma-D-Glu-L-Lys-D-Ala-D-Ala)](n)-di-trans,octa-cis-undecaprenyl diphosphate + beta-D-GlcNAc-(1->4)-Mur2Ac(oyl-L-Ala-gamma-D-Glu-L-Lys-D-Ala-D-Ala)-di-trans,octa-cis-undecaprenyl diphosphate = [GlcNAc-(1->4)-Mur2Ac(oyl-L-Ala-gamma-D-Glu-L-Lys-D-Ala-D-Ala)](n+1)-di-trans,octa-cis-undecaprenyl diphosphate + di-trans,octa-cis-undecaprenyl diphosphate + H(+) [RHEA:23708]
Member: UDP-N-acetylmuramoyl-tripeptide--D-alanyl-D-alanine ligase (EC 6.3.2.10). Genes: murF (H3H37_04790, A0A7W2EQ25)
  D-alanyl-D-alanine + UDP-N-acetyl-alpha-D-muramoyl-L-alanyl-gamma-D-glutamyl-meso-2,6-diaminopimelate + ATP = UDP-N-acetyl-alpha-D-muramoyl-L-alanyl-gamma-D-glutamyl-meso-2,6-diaminopimeloyl-D-alanyl-D-alanine + ADP + phosphate + H(+) [RHEA:28374]
Member: phospho-N-acetylmuramoyl-pentapeptide-transferase (EC 2.7.8.13). Genes: mraY (H3H37_04795, A0A7W2EPX3)
  UDP-N-acetyl-alpha-D-muramoyl-L-alanyl-gamma-D-glutamyl-meso-2,6-diaminopimeloyl-D-alanyl-D-alanine + di-trans,octa-cis-undecaprenyl phosphate = di-trans,octa-cis-undecaprenyl diphospho-N-acetyl-alpha-D-muramoyl-L-alanyl-D-glutamyl-meso-2,6-diaminopimeloyl-D-alanyl-D-alanine + UMP [RHEA:28386]
Member: undecaprenyldiphospho-muramoylpentapeptide beta-N-acetylglucosaminyltransferase (EC 2.4.1.227). Genes: murG (H3H37_04810, A0A7W2EPQ4)
  di-trans,octa-cis-undecaprenyl diphospho-N-acetyl-alpha-D-muramoyl-L-alanyl-D-glutamyl-meso-2,6-diaminopimeloyl-D-alanyl-D-alanine + UDP-N-acetyl-alpha-D-glucosamine = di-trans,octa-cis-undecaprenyl diphospho-[N-acetyl-alpha-D-glucosaminyl-(1->4)]-N-acetyl-alpha-D-muramoyl-L-alanyl-D-glutamyl-meso-2,6-diaminopimeloyl-D-alanyl-D-alanine + UDP + H(+) [RHEA:31227]
Other members. Genes: H3H37_00140 (A0A7W2EN09), mrdA (H3H37_03950, A0A7W2EPE4), ftsI (H3H37_04780, A0A7W2EPQ5), murJ (H3H37_08860, A0A7W2ER71), H3H37_19045 (A0A7W2EV53), H3H37_22425 (A0A7W2IDQ7)

Pathway: peptidoglycan biosynthesis (cell wall biogenesis) in Rugamonas brunnea.
